Oxidative phosphorylation - Deinococcus wulumuqiensis
KEGG pathway dwu00190
Organism: Deinococcus wulumuqiensis (Prokaryotes > Bacteria > Deinococcota > Deinococcus)
Derived from the reference map by orthology, which does not show that the pathway is active here.
Class: Metabolism > Energy metabolism

[Genes]
* DVJ83_03515: NADH-quinone oxidoreductase subunit
* DVJ83_03520: NADH-quinone oxidoreductase subunit
* DVJ83_03525: NADH-quinone oxidoreductase subunit

[Modules complete in this genome]
* NADH:quinone oxidoreductase, prokaryotes (M00144)
* Succinate dehydrogenase, prokaryotes (M00149)
